N(7)-methylguanine-tRNA biosynthesis in Rohdeia mirabilis

Class: tRNA modification. Proteins placed by automatic annotation (unreviewed entries).

Member: tRNA (guanine(46)-N(7))-methyltransferase (EC 2.1.1.33). Genes: trmB (Pla163_13820, A0A518CYL7)
  guanosine(46) in tRNA + S-adenosyl-L-methionine = N(7)-methylguanosine(46) in tRNA + S-adenosyl-L-homocysteine [RHEA:42708]
